# Nucleotide metabolism > deoxynucleotides > salvage pathway > nucleoside diphosphate kinase

Organism: Triticum aestivum
Source: MapMan bin assignment (PLAZA 5.0)

Genes assigned to this bin (12):
LOC123052269, LOC123119794, LOC123086637, LOC123115840, LOC123096316, LOC123071123, LOC123181661, LOC123102612, LOC123091343, TraesCS1D03G1043500, LOC123128248, LOC123150058

Identifier: 6.3.2.4
Parent bin: Nucleotide metabolism > deoxynucleotides > salvage pathway
